Organism: Mus musculus

Inferred computationally, by protein orthology, from the curated human pathway; names of forms and residue numbers follow that pathway's proteins.

Steps (the source gives no order):

Step 1. PAFAH2 hydrolyses PAF to lyso-PAF and acetate
Equation: PAF [endoplasmic reticulum membrane] + H2O [cytosol] -> lyso-PAF [endoplasmic reticulum membrane] + CH3COO- [cytosol]
Enzyme or catalyst: PAFAH2 [endoplasmic reticulum membrane], 1-alkyl-2-acetylglycerophosphocholine esterase activity (EC 3.1.1.47)
Where:
  PAF = 2-O-acetyl-1-O-octadecyl-sn-glycero-3-phosphocholine
  lyso-PAF = 1-octadecylglycero-3-phosphocholine
  CH3COO- = acetic acid
References, PMID: 21882811, 9494101, 25707358

Step 2. Binding of ATP to P2X receptors
Equation: ATP [extracellular region] + P2RX receptors [plasma membrane] -> P2X purinoreceptors:ATP [plasma membrane]
Where:
  P2RX receptors = any of P2RX1, P2RX2, P2RX3, P2RX4, Q3UYI1, P2RX6, P2rx7
  P2X purinoreceptors:ATP = complex of ATP, P2RX receptors
References, PMID: 12907444, 9606184, 10228183
Leads on, in another pathway, to: P2X1-mediated entry of Ca++ from plasma

Participating genes (sub-pathways included) (76): 5852, Apob, Atp2a1, Atp2a2, Atp2a3, Atp2b1, Atp2b2, Atp2b3, Atp2b4, Calm1, Fgr, Gnas, Gnb1, Gnb2, Gnb3, Gnb4, Gnb5, Gng10, Gng11, Gng12, Gng13, Gng2, Gng3, Gng4, Gng5, Gng7, Gng8, Gngt1, Gngt2, Irag1, Itpr1, Itpr2, Itpr3, Lrp8, Mapk14, Nos1, Nos2, Nos3, P2rx1, P2rx2, P2rx3, P2rx4, P2rx6, P2rx7, Pafah2, Pde10a, Pde11a, Pde1a, Pde1b, Pde2a, Pde5a, Pde9a, Pecam1, Pla2g4a, Ppp2ca, Ppp2cb, Ppp2r1a, Ppp2r1b, Ppp2r5a, Ppp2r5b, Ppp2r5c, Ppp2r5d, Ppp2r5e, Prkg1, Prkg2, Ptgir, Ptpn11, Ptpn6, Q3UYI1, Slc8a1, Slc8a2, Slc8a3, Sri, Trpc3, Trpc6, Trpc7

These steps make up the pathway: Platelet homeostasis
Reactome R-MMU-418346

Parent pathway: Hemostasis
Contains the pathways:
- Prostacyclin signalling through prostacyclin receptor
- Platelet sensitization by LDL
- Nitric oxide stimulates guanylate cyclase
- Platelet calcium homeostasis

References, PMID: 16297879, 10798271